MapMan bin: Protein biosynthesis > ribosome biogenesis > small ribosomal subunit (SSU) > SSU proteome > component RPS11
Species: Carica papaya
Database: MapMan bin assignment (PLAZA 5.0)
Identifier: 17.1.3.1.12
Parent bin: Protein biosynthesis > ribosome biogenesis > small ribosomal subunit (SSU) > SSU proteome

Genes assigned to this bin (2):
- Cpa.g.sc187.18
- Cpa.g.sc46.80
